Translation factors in archaeon GW2011 AR20

Genome GCA_000830315.1 (Other_Archaea); 11 of 21 orthologous groups present.

- SUI1, Translation initiation factor 1 (eIF-1/SUI1) (COG0023): QT11_C0001G0397 (AJF62541.1, 103 aa)
- Efp, Translation elongation factor P (EF-P)/translation initiation factor 5A (eIF-5A) (COG0231): QT11_C0001G0150 (AJF62306.1, 129 aa)
- InfA, Translation initiation factor IF-1 (COG0361): QT11_C0001G0363 (AJF62512.1, 104 aa)
- FusA, Translation elongation factor EF-G, a GTPase (COG0480): QT11_C0001G0911 (AJF63039.1, 723 aa)
- InfB, Translation initiation factor IF-2, a GTPase (COG0532): QT11_C0001G0898 (AJF63026.1, 571 aa)
- SUI2, Translation initiation factor 2, alpha subunit (eIF-2alpha) (COG1093): QT11_C0001G0278 (AJF62427.1, 256 aa)
- eRF1, Peptide chain release factor 1 (eRF1) (COG1503): QT11_C0001G0452 (AJF62595.1, 874 aa)
- GCD7, Translation initiation factor 2, beta subunit (eIF-2beta)/eIF-5 N-terminal domain (COG1601): QT11_C0001G0359 (AJF62508.1, 136 aa)
- EFB1, Translation elongation factor EF-1beta (COG2092): QT11_C0001G0266 (AJF62415.1, 92 aa)
- TEF1, Translation elongation factor EF-1alpha (GTPase) (COG5256): QT11_C0001G0857 (AJF62986.1, 428 aa)
- GCD11, Translation initiation factor 2, gamma subunit (eIF-2gamma, GTPase) (COG5257): QT11_C0001G0900 (AJF63028.1, 409 aa)
Not found in this genome: TufA (COG0050), Pth (COG0193), PrfA (COG0216), Tsf (COG0264), InfC (COG0290), GCD2 (COG1184), PrfB (COG1186), TIF6 (COG1976), SelB (COG3276), PrfC (COG4108)
